Organism: Zea mays
Source: MapMan bin assignment (PLAZA 5.0)

Genes assigned to this bin (3):
- LOC100193079 (uncharacterized LOC100193079)
- Zm00001eb143530
- Zm00001eb401350

MapMan bin: Cell cycle organisation > DNA replication > initiation > GINS DNA replication fork maintenance complex > component SLD5
Identifier: 13.2.2.5.4
Parent bin: Cell cycle organisation > DNA replication > initiation > GINS DNA replication fork maintenance complex
